Protein export - Candidatus Nucleicultrix amoebiphila
KEGG pathway naf03060
Organism: Candidatus Nucleicultrix amoebiphila (Prokaryotes > Bacteria > Alphaproteobacteria > Nucleicultrix)
Genes are placed on KEGG's reference pathway by orthology. The organism may not use every step.
Class: Genetic Information Processing > Folding, sorting and degradation

Genes
GQ61_08640: preprotein translocase subunit SecY [K03076]
GQ61_08475: preprotein translocase subunit SecE [K03073]
GQ61_04550: preprotein translocase subunit SecD [K03072]
GQ61_04545: hypothetical protein [K03210]
GQ61_07855: hypothetical protein [K03217]
GQ61_03970: preprotein translocase subunit SecA [K03070; EC 7.4.2.8]
GQ61_02830: RNA-binding protein [K03106; EC 3.6.5.4]
GQ61_02860: cell division protein FtsY [K03110]
GQ61_04525: preprotein translocase subunit TatC [K03118]
GQ61_03550: hypothetical protein [K03100; EC 3.4.21.89]
GQ61_04855: hypothetical protein [K03101; EC 3.4.23.36]
